Pathway: Virion - Lassa virus and SFTS virus - Eriocheir sinensis (Chinese mitten crab)
KEGG pathway esn03273
Organism: Eriocheir sinensis (Chinese mitten crab) (Eukaryotes > Animals > other Arthropods > Crustaceans)
Projected from a reference pathway through KEGG orthologs, so not all of it need apply to this organism.
Class: Genetic Information Processing > Information processing in viruses

Genes:
* 127007498: uncharacterized protein LOC127007498 [K06528]
* zip (126992894): myosin heavy chain, non-muscle-like [K10352]
* 127004573: myosin heavy chain, non-muscle-like [K10352]
* 126993439: hepatic lectin-like
